D-erythroascorbate biosynthesis in Aspergillus calidoustus

Class: Cofactor biosynthesis. Proteins placed by automatic annotation (unreviewed entries).

Sub-pathway: dehydro-D-arabinono-1,4-lactone from D-arabinose
Step 2 of 2: D-arabinono-1,4-lactone oxidase (EC 1.1.3.37). Genes: ASPCAL09056 (A0A0U5GS28)
  D-arabinono-1,4-lactone + O2 = dehydro-D-arabinono-1,4-lactone + H2O2 + H(+) [RHEA:23756]
